Photosynthesis > photorespiration > glycine decarboxylase complex > glycine dehydrogenase component P-protein
Solanum lycopersicum, MapMan bin assignment (PLAZA 5.0)

Identifier: 1.3.4.1
Parent bin: Photosynthesis > photorespiration > glycine decarboxylase complex

Genes assigned to this bin (1):
- LOC101260070 (glycine dehydrogenase (decarboxylating), mitochondrial)
